Carbon fixation pathways in prokaryotes - Magnetospirillum sp. XM-1
KEGG pathway magx00720
Organism: Magnetospirillum sp. XM-1 (Prokaryotes > Bacteria > Alphaproteobacteria > Magnetospirillum)
Projected from a reference pathway through KEGG orthologs, so not all of it need apply to this organism.
Class: Metabolism > Energy metabolism

Phosphate acetyltransferase-acetate kinase pathway, acetyl-CoA => acetate (module M00579, complete in this genome):
(1) Acetyl-CoA <=> Acetyl phosphate. Acetyl-CoA + Orthophosphate <=> CoA + Acetyl phosphate (R00230, EC 2.3.1.8). Catalysed by phosphate acetyltransferase: XM1_3364.
(2) Acetyl phosphate <=> Acetate. ATP + Acetate <=> ADP + Acetyl phosphate (R00315, EC 2.7.2.1). Catalysed by acetate kinase: ackA (XM1_3363).

Reductive citrate cycle (Arnon-Buchanan cycle) (module M00173, partly present):
(1) Acetyl-CoA => Pyruvate. 2 Reduced ferredoxin + Acetyl-CoA + CO2 + 2 H+ <=> 2 Oxidized ferredoxin + Pyruvate + CoA (R01196, EC 1.2.7.1, 1.2.7.11). Catalysed by 2-oxoglutarate/2-oxoacid ferredoxin oxidoreductase subunit alpha: XM1_2900; 2-oxoglutarate/2-oxoacid ferredoxin oxidoreductase subunit beta: XM1_2901; pyruvate-ferredoxin/flavodoxin oxidoreductase: ydbK (XM1_2696). Alternatively: Pyruvate + CoA + Oxidized flavodoxin <=> Acetyl-CoA + CO2 + Reduced flavodoxin (R10866, EC 1.2.8.1). Catalysed by pyruvate-ferredoxin/flavodoxin oxidoreductase: ydbK.
(2) Pyruvate => Phosphoenolpyruvate. ATP + Pyruvate + Orthophosphate <=> AMP + Phosphoenolpyruvate + Diphosphate (R00206, EC 2.7.9.1). Catalysed by pyruvate, orthophosphate dikinase: ppdK (XM1_3464).
(3) Phosphoenolpyruvate => Oxaloacetate. Reaction R00345. No gene is listed for this step.
  Alternative to steps 2-3: Pyruvate => Oxaloacetate. ATP + Pyruvate + HCO3- <=> ADP + Orthophosphate + Oxaloacetate (R00344, EC 6.4.1.1). Catalysed by pyruvate carboxylase: pycA (XM1_1128).
(4) Oxaloacetate => (S)-Malate. (S)-Malate + NAD+ <=> Oxaloacetate + NADH + H+ (R00342, EC 1.1.1.37). Catalysed by malate dehydrogenase: mdh (XM1_1392).
(5) (S)-Malate <=> Fumarate. (S)-Malate <=> Fumarate + H2O (R01082, EC 4.2.1.2). Catalysed by fumarate hydratase, class I: fumA (XM1_1955); fumarate hydratase, class II: fumC (XM1_2563).
(6) Fumarate <=> Succinate. Quinone + Succinate <=> Hydroquinone + Fumarate (R02164, EC 1.3.5.1). Catalysed by succinate dehydrogenase flavoprotein subunit: sdhA (XM1_1402); succinate dehydrogenase iron-sulfur subunit: sdhB (XM1_1401); succinate dehydrogenase cytochrome b subunit: sdhC (XM1_1404); succinate dehydrogenase membrane anchor subunit: sdhD (XM1_1403).
(7) Succinate => Succinyl-CoA. ATP + Succinate + CoA <=> ADP + Orthophosphate + Succinyl-CoA (R00405, EC 6.2.1.5). Catalysed by succinyl-CoA synthetase alpha subunit: sucD (XM1_1390); succinyl-CoA synthetase beta subunit: sucC (XM1_1391).
(8) Succinyl-CoA => 2-Oxoglutarate. 2 Reduced ferredoxin + Succinyl-CoA + CO2 + 2 H+ <=> 2 Oxidized ferredoxin + 2-Oxoglutarate + CoA (R01197, EC 1.2.7.11, 1.2.7.3). Catalysed by 2-oxoglutarate/2-oxoacid ferredoxin oxidoreductase subunit alpha: XM1_2900; 2-oxoglutarate/2-oxoacid ferredoxin oxidoreductase subunit beta: XM1_2901.
(9) 2-Oxoglutarate => Isocitrate. Isocitrate + NADP+ <=> 2-Oxoglutarate + CO2 + NADPH + H+ (R00267, EC 1.1.1.42). Catalysed by isocitrate dehydrogenase: icd (XM1_0212), icd2 (XM1_0213).
(10) Isocitrate => cis-Aconitate. Isocitrate <=> cis-Aconitate + H2O (R01900, EC 4.2.1.3). Catalysed by aconitate hydratase: acnA (XM1_2564); aconitate hydratase 2 / 2-methylisocitrate dehydratase: acnB (XM1_0549).
(11) cis-Aconitate => Citrate. Citrate <=> cis-Aconitate + H2O (R01325, EC 4.2.1.3). Catalysed by aconitate hydratase: acnA; aconitate hydratase 2 / 2-methylisocitrate dehydratase: acnB.
(12) Citrate => (3S)-Citryl-CoA. Reaction R01322. No gene is listed for this step.
(13) (3S)-Citryl-CoA => Oxaloacetate + Acetyl-CoA. Reaction R00354. No gene is listed for this step.

3-Hydroxypropionate bi-cycle (module M00376, partly present):
(1) Acetyl-CoA => Malonyl-CoA. ATP + Acetyl-CoA + HCO3- <=> ADP + Orthophosphate + Malonyl-CoA (R00742, EC 6.4.1.2). Catalysed by acetyl-CoA carboxylase, biotin carboxylase subunit: accC (XM1_3518); acetyl-CoA carboxylase carboxyl transferase subunit alpha: accA (XM1_0415); acetyl-CoA carboxylase carboxyl transferase subunit beta: accD (XM1_1305); acetyl-CoA carboxylase biotin carboxyl carrier protein: XM1_3519.
(2) Malonyl-CoA => 3-Oxopropanoate. Reaction R00740. No gene is listed for this step.
(3) 3-Oxopropanoate => 3-Hydroxypropanoate. Reaction R09289. No gene is listed for this step.
(4) 3-Hydroxypropanoate => 3-Hydroxypropionyl-CoA. Reaction R09286. No gene is listed for this step.
(5) 3-Hydroxypropionyl-CoA => Propenoyl-CoA. Reaction R03045. No gene is listed for this step.
(6) Propenoyl-CoA => Propanoyl-CoA. Reaction R00919. No gene is listed for this step.
(7) Propanoyl-CoA => (S)-Methylmalonyl-CoA. Reaction R01859. No gene is listed for this step.
(8) (S)-Methylmalonyl-CoA => (R)-Methylmalonyl-CoA. (R)-Methylmalonyl-CoA <=> (S)-Methylmalonyl-CoA (R02765, EC 5.1.99.1). Catalysed by methylmalonyl-CoA/ethylmalonyl-CoA epimerase: XM1_3385.
(9) (R)-Methylmalonyl-CoA <=> Succinyl-CoA (R00833, EC 5.4.99.2). Catalysed by methylmalonyl-CoA mutase: mutB (XM1_0381); methylmalonyl-CoA mutase, N-terminal domain: yliK (XM1_2481); methylmalonyl-CoA mutase, C-terminal domain: yliK (XM1_2482).
(10) Succinyl-CoA => Succinate. Reaction R00406. No gene is listed for this step.
(11) Succinate <=> Fumarate. Reaction R02164 (sdhA, sdhB, sdhC, sdhD), as in step 6 of module M00173.
(12) Fumarate <=> (S)-Malate. Reaction R01082 (fumA, fumC), as in step 5 of module M00173.
(13) (S)-Malate => L-Malyl-CoA. Reaction R00406. No gene is listed for this step.
(14) L-Malyl-CoA <=> Acetyl-CoA + Glyoxylate (R00473, EC 4.1.3.24). Catalysed by malyl-CoA/(S)-citramalyl-CoA lyase: XM1_1373.
(15) From the product of step 6: Propanoyl-CoA => L-erythro-3-Methylmalyl-CoA. Propanoyl-CoA + Glyoxylate <=> L-erythro-3-Methylmalyl-CoA (R00934, EC 4.1.3.24). Catalysed by malyl-CoA/(S)-citramalyl-CoA lyase: XM1_1373.
(16) L-erythro-3-Methylmalyl-CoA => 2-Methylfumaryl-CoA. L-erythro-3-Methylmalyl-CoA <=> 2-Methylfumaryl-CoA + H2O (R05076, EC 4.2.1.148). Catalysed by 2-methylfumaryl-CoA hydratase: XM1_1405.
(17) 2-Methylfumaryl-CoA => 3-Methylfumaryl-CoA. Reaction R09283. No gene is listed for this step.
(18) 3-Methylfumaryl-CoA => (3S)-Citramalyl-CoA. 3-Methylfumaryl-CoA + H2O <=> (3S)-Citramalyl-CoA (R09282, EC 4.2.1.153). Catalysed by 3-methylfumaryl-CoA hydratase: XM1_1789.
(19) (3S)-Citramalyl-CoA <=> Acetyl-CoA + Pyruvate (R00237, EC 4.1.3.25). Catalysed by malyl-CoA/(S)-citramalyl-CoA lyase: XM1_1373.

Further reactions:
  Acetoacetyl-CoA => Acetyl-CoA. 2 Acetyl-CoA <=> CoA + Acetoacetyl-CoA (R00238, EC 2.3.1.9). Catalysed by acetyl-CoA C-acetyltransferase: phbA (XM1_4431), atoB (XM1_1679), XM1_2487.
  CO2 => CO. CO + H2O + 2 Oxidized ferredoxin <=> CO2 + 2 Reduced ferredoxin + 2 H+ (R07157, EC 1.2.7.4). Catalysed by anaerobic carbon-monoxide dehydrogenase iron sulfur subunit: XM1_2181.
  10-Formyltetrahydrofolate => 5,10-Methenyltetrahydrofolate. 5,10-Methenyltetrahydrofolate + H2O <=> 10-Formyltetrahydrofolate + H+ (R01655, EC 3.5.4.9). Catalysed by methylenetetrahydrofolate dehydrogenase (NADP+) / methenyltetrahydrofolate cyclohydrolase: folD (XM1_0521).
  5,10-Methenyltetrahydrofolate => 5,10-Methylenetetrahydrofolate. 5,10-Methylenetetrahydrofolate + NADP+ <=> 5,10-Methenyltetrahydrofolate + NADPH (R01220, EC 1.5.1.5). Catalysed by methylenetetrahydrofolate dehydrogenase (NADP+) / methenyltetrahydrofolate cyclohydrolase: folD.
  5,10-Methylenetetrahydrofolate => 5-Methyltetrahydrofolate. 5-Methyltetrahydrofolate + NAD+ <=> 5,10-Methylenetetrahydrofolate + NADH + H+ (R07168, EC 1.5.1.54). Catalysed by methylenetetrahydrofolate reductase (NADH): metF (XM1_0267).
  Acetate => Acetyl-CoA. ATP + Acetate + CoA <=> AMP + Diphosphate + Acetyl-CoA (R00235, EC 6.2.1.1). Catalysed by acetyl-CoA synthetase: acsA (XM1_2053), XM1_1543, acs (XM1_0417).

Modules complete in this genome:
  Phosphate acetyltransferase-acetate kinase pathway, acetyl-CoA => acetate (M00579)
